One subsystem of EMBL GEMs Pseudomonas sabulinigri JCM 14963, a genome-scale metabolic model of Pseudomonas sabulinigri JCM 14963: 21 reactions and 22 genes.
The model file names no subsystems; reactions are grouped by the subsystem or pathway that their identifiers have in BiGG, VMH, KEGG or MetaCyc, so a group may be only a fragment of its pathway.

1. Adenylosuccinate synthase, EC 6.3.4.4
   L-Aspartate + GTP + IMP → N6-(1,2-Dicarboxyethyl)-AMP + GDP + 2 H+ + Phosphate  (cytosol)
   Genes: WP_092285283.1

2. Adenylsuccinate lyase, EC 4.3.2.2
   N6-(1,2-Dicarboxyethyl)-AMP ⇌ AMP + Fumarate  (cytosol)
   Genes: WP_092283589.1

3. Adenylosuccinate lyase, EC 4.3.2.2
   (S)-2-[5-Amino-1-(5-phospho-D-ribosyl)imidazole-4-carboxamido]succinate ⇌ 5-Amino-1-(5-Phospho-D-ribosyl)imidazole-4-carboxamide + Fumarate  (cytosol)
   Genes: WP_092283589.1

4. Phosphoribosylaminoimidazolecarboxamide formyltransferase, EC 2.1.2.3
   10-Formyltetrahydrofolate + 5-Amino-1-(5-Phospho-D-ribosyl)imidazole-4-carboxamide ⇌ 5-Formamido-1-(5-phospho-D-ribosyl)imidazole-4-carboxamide + 5,6,7,8-Tetrahydrofolate  (cytosol)
   Genes: WP_092285262.1

5. IMP cyclohydrolase, EC 3.5.4.10
   H2O + IMP ⇌ 5-Formamido-1-(5-phospho-D-ribosyl)imidazole-4-carboxamide  (cytosol)
   Genes: WP_092285262.1

6. Phosphoribosylglycinamide formyltransferase, EC 2.1.2.2
   10-Formyltetrahydrofolate + N1-(5-Phospho-D-ribosyl)glycinamide ⇌ N2-Formyl-N1-(5-phospho-D-ribosyl)glycinamide + H+ + 5,6,7,8-Tetrahydrofolate  (cytosol)
   Genes: WP_092288133.1

7. Phosphoribosylformylglycinamidine synthase, EC 6.3.5.3
   ATP + N2-Formyl-N1-(5-phospho-D-ribosyl)glycinamide + L-Glutamine + H2O → ADP + 2-(Formamido)-N1-(5-phospho-D-ribosyl)acetamidine + L-Glutamate + H+ + Phosphate  (cytosol)
   Genes: WP_092288533.1

8. Phosphoribosylaminoimidazole synthase, EC 6.3.3.1
   ATP + 2-(Formamido)-N1-(5-phospho-D-ribosyl)acetamidine → ADP + 5-amino-1-(5-phospho-D-ribosyl)imidazole + 2 H+ + Phosphate  (cytosol)
   Genes: WP_092288134.1

9. Aspartate carbamoyltransferase, EC 2.1.3.2
   L-Aspartate + Carbamoyl phosphate → N-Carbamoyl-L-aspartate + H+ + Phosphate  (cytosol)
   Genes: WP_092287351.1

10. Dihydroorotase, EC 3.5.2.3
   (S)-Dihydroorotate + H2O ⇌ N-Carbamoyl-L-aspartate + H+  (cytosol)
   Genes: WP_092283161.1 or WP_092287350.1

11. CTP synthase (glutamine), EC 6.3.4.2
   ATP + L-Glutamine + H2O + UTP → ADP + CTP + L-Glutamate + 2 H+ + Phosphate  (cytosol)
   Genes: WP_092288055.1

12. Dihydoorotic acid dehydrogenase  irreversible, EC 1.3.99.11
   (S)-Dihydroorotate + O2 → Hydrogen peroxide + Orotate  (cytosol)
   Genes: WP_092284108.1

13. Orotate phosphoribosyltransferase, EC 2.4.2.10
   Orotidine 5'-phosphate + Diphosphate ⇌ Orotate + 5-Phospho-alpha-D-ribose 1-diphosphate  (cytosol)
   Genes: WP_092287230.1

14. Glutamine phosphoribosyldiphosphate amidotransferase, EC 2.4.2.14
   L-Glutamine + H2O + 5-Phospho-alpha-D-ribose 1-diphosphate → L-Glutamate + Diphosphate + 5-Phospho-beta-D-ribosylamine  (cytosol)
   Genes: WP_092283901.1

15. Phosphoribosylglycinamide synthase, EC 6.3.4.13
   ATP + Glycine + 5-Phospho-beta-D-ribosylamine ⇌ ADP + N1-(5-Phospho-D-ribosyl)glycinamide + H+ + Phosphate  (cytosol)
   Genes: WP_092285264.1

16. GAR transformylase-T, EC 2.1.2.-
   ATP + Formate + N1-(5-Phospho-D-ribosyl)glycinamide → ADP + N2-Formyl-N1-(5-phospho-D-ribosyl)glycinamide + H+ + Phosphate  (cytosol)
   Genes: WP_092287938.1

17. IMP dehydrogenase, EC 1.1.1.205
   H2O + IMP + NAD+ → H+ + NADH + Xanthosine 5'-phosphate  (cytosol)
   Genes: WP_092284848.1 or WP_092285609.1

18. GMP synthase, EC 6.3.5.2
   ATP + Ammonium + Xanthosine 5'-phosphate → AMP + GMP + 2 H+ + Diphosphate  (cytosol)
   Genes: WP_092283363.1

19. GMP synthase, EC 6.3.5.2
   ATP + L-Glutamine + H2O + Xanthosine 5'-phosphate → AMP + L-Glutamate + GMP + 2 H+ + Diphosphate  (cytosol)
   Genes: WP_092283363.1 or WP_092283477.1 or WP_092285607.1

20. Orotidine-5'-phosphate decarboxylase, EC 4.1.1.23
   H+ + Orotidine 5'-phosphate → CO2 + UMP  (cytosol)
   Genes: WP_092282983.1

21. Phosphoribosylaminoimidazolesuccinocarboxamide synthase, EC 6.3.2.6
   5-amino-1-(5-phospho-D-ribosyl)imidazole-4-carboxylate + L-Aspartate + ATP → (S)-2-[5-Amino-1-(5-phospho-D-ribosyl)imidazole-4-carboxamido]succinate + ADP + H+ + Phosphate  (cytosol)
   Genes: WP_092288172.1

Genes: WP_092283589.1, WP_092285283.1, WP_092285262.1, WP_092287351.1, WP_092288055.1, WP_092284108.1, WP_092283161.1, WP_092287350.1, WP_092288133.1, WP_092287938.1, WP_092283901.1, WP_092283363.1, WP_092283477.1, WP_092285607.1, WP_092284848.1, WP_092285609.1, WP_092282983.1, WP_092287230.1, WP_092285264.1, WP_092288134.1, WP_092288172.1, WP_092288533.1

Subsystem: Purine and Pyrimidine Biosynthesis